Solute transport > carrier-mediated transport > ZIP family > metal cation transporter (ZIP)
Vaccinium macrocarpon, MapMan bin assignment (PLAZA 5.0)

Identifier: 24.2.11.1
Parent bin: Solute transport > carrier-mediated transport > ZIP family

Genes assigned to this bin (15):
vmacro00290, vmacro00297, vmacro02945, vmacro03501, vmacro03502, vmacro03550, vmacro03551, vmacro03552, vmacro08764, vmacro09655, vmacro11687, vmacro12094, vmacro14250, vmacro14551, vmacro23275
